Glycine biosynthesis in Hasllibacter halocynthiae

Class: Amino-acid biosynthesis. Proteins placed by automatic annotation (unreviewed entries).

Sub-pathway: glycine from L-serine
Step 1 of 1: glycine hydroxymethyltransferase (EC 2.1.2.1). Genes: glyA (BCF33_2613, A0A2T0X465), glyA (BCF33_1358, A0A2T0X9V6)
  (6R)-5,10-methylene-5,6,7,8-tetrahydrofolate + glycine + H2O = (6S)-5,6,7,8-tetrahydrofolate + L-serine [RHEA:15481]
